Gut microbiome atlas model msp_1159: Reactions with no subsystem (part 2 of 2)
Organism: unclassified Collinsella (metagenomic species pangenome msp_1159)
266 reactions.

128. murein D,D-carboxypeptidase (murein5p5p) (periplasm) (rxn08892), EC 3.4.16.4
   H2O + two linked disacharide pentapeptide murein units (uncrosslinked, middle of chain) <-> D-Alanine + two linked disacharide pentapeptide and tetrapeptide murein units (uncrosslinked, middle of chain)  (cytosol)

129. murein D,D-carboxypeptidase (murein5p4p) (periplasm) (rxn08893), EC 3.4.16.4
   H2O + two linked disacharide pentapeptide and tetrapeptide murein units (uncrosslinked, middle of chain) <-> D-Alanine + two linked disacharide tetrapeptide murein units (uncrosslinked, middle of chain)  (cytosol)

130. murein D,D-carboxypeptidase (murein5p3p) (periplasm) (rxn08894), EC 3.4.16.4
   H2O + two linked disacharide pentapeptide and tripeptide murein units (uncrosslinked, middle of chain) <-> D-Alanine + two linked disacharide tetrapeptide and tripeptide murein units (uncrosslinked, middle of chain)  (cytosol)

131. murein L,D-carboxypeptidase (murein4p3p) (periplasm) (rxn08929), EC 3.4.17.13
   H2O + two linked disacharide tetrapeptide and tripeptide murein units (uncrosslinked, middle of chain) <-> D-Alanine + two linked disacharide tripeptide murein units (uncrosslinked, middle of chain)  (cytosol)

132. D-alanine-poly(phosphoribitol) ligase (rxn10191), EC 6.1.1.13
   45 ATP + 45 D-Alanine + Prenol-45n teichoic acid -> 45 PPi + 45 AMP + Prenol-45n teichoic acid-alanine substituted  (cytosol)

133. murein D,D-endopeptidase (murein5px4p) (periplasm) (rxn08897)
   H2O + two disacharide linked murein units, pentapeptide crosslinked tetrapeptide (A2pm->D-ala) (middle of chain) <-> two linked disacharide pentapeptide and tetrapeptide murein units (uncrosslinked, middle of chain)  (cytosol)

134. FACOAL140(ISO) (rxn05247), EC 6.2.1.3
   ATP + CoA + H+ + fa1 -> PPi + AMP + fa1coa  (cytosol)

135. G3POA_BS (rxn05269), EC 2.3.1.15
   Glycerol-3-phosphate + 0.1 Palmitoyl-CoA + 0.03 strcoa + 0.03 Myristoyl-CoA + 0.07 fa11coa + 0.17 fa12coa + 0.01 fa1coa + 0.2 fa3coa + 0.34 fa4coa + 0.05 fa6coa <-> CoA + 0.01 1ag3p_BS  (cytosol)

136. glycerol-3-phosphate O-acyltransferase (rxn10410), EC 2.3.1.15
   Glycerol-3-phosphate + 0.1 Palmitoyl-CoA + 0.03 strcoa + 0.03 Myristoyl-CoA + 0.07 Iso-C17:0 CoA + 0.17 Anteiso-C17:0 CoA + 0.01 Iso-C14:0 CoA + 0.2 Iso-C15:0 CoA + 0.34 Anteiso-C15:0 CoA + 0.05 Iso-C16:0 CoA <-> CoA + 0.01 1ag3p_BS  (cytosol)

137. isotetradecanoyl-glycerol-3-phosphate O-acyltransferase (rxn10207), EC 2.3.1.15
   Glycerol-3-phosphate + fa1coa -> CoA + 1-isotetradecanoyl-sn-glycerol 3-phosphate  (cytosol)

138. FACOAL150(anteiso) (rxn05248), EC 6.2.1.3
   ATP + CoA + H+ + fa4 -> PPi + AMP + fa4coa  (cytosol)

139. anteisopentadecanoyl-glycerol-3-phosphate O-acyltransferase (rxn10209), EC 2.3.1.15
   Glycerol-3-phosphate + fa4coa -> CoA + 1-anteisopentadecanoyl-sn-glycerol 3-phosphate  (cytosol)

140. FACOAL150(ISO) (rxn05249), EC 6.2.1.3
   ATP + CoA + H+ + fa3 -> PPi + AMP + fa3coa  (cytosol)

141. isopentadecanoyl-glycerol-3-phosphate O-acyltransferase (rxn10208), EC 2.3.1.15
   Glycerol-3-phosphate + fa3coa -> CoA + 1-isopentadecanoyl-sn-glycerol 3-phosphate  (cytosol)

142. FACOAL160(ISO) (rxn05250), EC 6.2.1.3
   ATP + CoA + H+ + fa6 -> PPi + AMP + fa6coa  (cytosol)

143. isohexadecanoyl-glycerol-3-phosphate O-acyltransferase (rxn10210), EC 2.3.1.15
   Glycerol-3-phosphate + fa6coa -> CoA + 1-isohexadecanoyl-sn-glycerol 3-phosphate  (cytosol)

144. FACOAL170(anteiso) (rxn05251), EC 6.2.1.3
   ATP + CoA + H+ + fa12 -> PPi + AMP + fa12coa  (cytosol)

145. anteisoheptadecanoyl-glycerol-3-phosphate O-acyltransferase (rxn10206), EC 2.3.1.15
   Glycerol-3-phosphate + fa12coa -> CoA + 1-anteisoheptadecanoyl-sn-glycerol 3-phosphate  (cytosol)

146. FACOAL170(ISO) (rxn05252), EC 6.2.1.3
   ATP + CoA + H+ + fa11 -> PPi + AMP + fa11coa  (cytosol)

147. isoheptadecanoyl-glycerol-3-phosphate O-acyltransferase (rxn10205), EC 2.3.1.15
   Glycerol-3-phosphate + fa11coa -> CoA + 1-isoheptadecanoyl-sn-glycerol 3-phosphate  (cytosol)

148. cysteine synthase (Thiosulfate) (rxn05733), EC 4.2.99.8, 2.5.1.47, 2.5.1.49
   H2S2O3 + O-Acetyl-L-serine + trdrd -> Acetate + Sulfite + L-Cysteine + trdox  (cytosol)

149. Chloride:hydrogen-peroxide oxidoreductase (rxn05762), EC 1.11.1.10
   H2O2 + 2 Cl- + 2 RH <-> 2 H2O + 2 RCl  (cytosol)

150. chloride:hydrogen-peroxide oxidoreductase (rxn13963), EC 1.11.1.10
   H2O2 + Cl- + RH <-> 2 H2O + RCl  (cytosol)

151. rxn05778, EC 1.4.1.1, 1.4.1.2, 1.4.1.3, 1.4.1.4, 1.4.1.5, 1.4.1.7, 1.4.1.8, 1.4.1.9, 1.4.1.10, 1.4.1.12, 1.4.1.15, 1.4.1.19, 1.4.1.20
   NADH + NH3 + 2-Oxo acid -> H2O + NAD + alpha-Amino acid  (cytosol)

152. rxn05779, EC 1.4.1.1, 1.4.1.2, 1.4.1.3, 1.4.1.4, 1.4.1.5, 1.4.1.7, 1.4.1.8, 1.4.1.9, 1.4.1.10, 1.4.1.12, 1.4.1.15, 1.4.1.19, 1.4.1.20
   NADPH + NH3 + 2-Oxo acid -> H2O + NADP + alpha-Amino acid  (cytosol)

153. Aldehyde:NAD+ oxidoreductase (rxn05853), EC 1.2.1.3
   H2O + NAD + RCHO -> NADH + Carboxylic acid + 2 H+  (cytosol)

154. Secondary_alcohol:NAD+ oxidoreductase (rxn05872), EC 1.1.1.1
   NADH + H+ + Ketone -> NAD + Secondary alcohol  (cytosol)

155. Orthophosphoric-monoester phosphohydrolase (alkaline optimum) (rxn05874), EC 3.1.3.1, 3.1.3.2
   H2O + Phosphate monoester -> Phosphate + Alcohol + H+  (cytosol)

156. thiol-containing-reductant:hydroperoxide oxidoreductase (rxn12013), EC 1.11.1.15
   H2O + Alcohol + R-S-S-R -> 2 RSH + ROOH  (cytosol)

157. thiol-containing-reductant:hydroperoxide oxidoreductase (rxn07199), EC 1.11.1.15
   2 RSH + ROOH <-> H2O + ROH + R-S-S-R  (cytosol)

158. triacylglycerol acylhydrolase (rxn05990), EC 3.1.1.3, 3.1.1.34, 3.1.1.79
   H2O + Triglyceride -> Carboxylic acid + H+ + 1,2-Diacyl-sn-glycerol  (cytosol)

159. 1,2-Diacyl-sn-glycerol acylhydrolase (rxn06218), EC 3.1.1.3
   H2O + 1,2-Diacyl-sn-glycerol -> Carboxylic acid + H+ + 2-Glyceride  (cytosol)

160. NADH:ubiquinone oxidoreductase (rxn06108), EC 1.6.5.3
   NADH + H+ + Q -> NAD + QH2  (cytosol)

161. ATP:protein-L-histidine N(pi)-phosphotransferase (rxn06197), EC 2.7.13.1
   ADP + H+ + Protein N-pros-phosphohistidine -> ATP + Protein histidine  (cytosol)

162. rxn06285, EC 2.1.1.72
   S-Adenosyl-L-methionine + DNA adenine -> S-Adenosyl-homocysteine + H+ + DNA 6-methylaminopurine  (cytosol)

163. alpha-L-fucoside fucohydrolase (rxn06328), EC 3.2.1.51
   H2O + alpha-L-Fucoside -> Alcohol + L-Fucose  (cytosol)

164. tRNA-guanine:queuine tRNA-ribosyltransferase (rxn06485), EC 2.4.2.29
   Base Q + tRNA guanine -> H+ + Guanine + tRNA queuine  (cytosol)

165. Aminoacyl-tRNA aminoacylhydrolase (rxn06624), EC 3.1.1.29
   H2O + N-Substituted aminoacyl-tRNA -> H+ + tRNA + N-Substituted amino acid  (cytosol)

166. 2'-Deoxyribonucleoside diphosphate:oxidized-thioredoxin (rxn06641), EC 1.17.4.1
   trdrd + Ribonucleoside diphosphate -> H2O + 2'-Deoxyribonucleoside diphosphate + trdox  (cytosol)

167. 2'-Deoxyribonucleoside triphosphate:oxydized-thioredoxin (rxn06648), EC 1.17.4.2
   Ribonucleoside triphosphate + trdrd -> H2O + 2'-Deoxyribonucleoside triphosphate + trdox  (cytosol)

168. Digalactosyl-diacylglycerol galactohydrolase (rxn06701), EC 3.2.1.22
   H2O + DGDG -> Galactose + MGDG  (cytosol)

169. Biotin:apo-[acetyl-CoA:carbondioxide ligase (ADP-forming)] ligase (rxn06726), EC 6.3.4.15
   ATP + H+ + BIOT + Apo-[acetyl-CoA carboxylase] -> PPi + AMP + Holo-[acetyl-CoA carboxylase]  (cytosol)

170. D-Galactosyl-N-acetyl-D-galactosaminyl-(N-acetylneuraminyl)-D- (rxn06751), EC 3.2.1.23
   H2O + GM1 -> Galactose + GM2  (cytosol)

171. rxn06889, EC 1.1.1.1
   cis-3-Chloro-2-propene-1-ol -> 2 H+ + cis-3-Chloroallyl aldehyde  (cytosol)

172. Formyl-L-methionyl peptide amidohydrolase (rxn06947), EC 3.5.1.88
   H2O + Formyl-L-methionyl peptide <-> Formate + H+ + Methionyl peptide  (cytosol)

173. rubredoxin:superoxide oxidoreductase (rxn06958), EC 1.15.1.2
   2 H+ + O2- + Reduced rubredoxin <-> H2O2 + Oxidized rubredoxin  (cytosol)

174. rxn07056, EC 3.5.1.1, 3.5.1.2, 3.5.1.3, 3.5.1.4, 3.5.1.5, 3.5.1.6, 3.5.1.12, 3.5.1.19, 3.5.1.20, 3.5.1.29, 3.5.1.30, 3.5.1.35, 3.5.1.38, 3.5.1.42, 3.5.1.43, 3.5.1.44
   H2O + Amide -> NH3 + Carboxylic acid  (cytosol)

175. rxn07059, EC 3.5.3.5, 3.5.3.6, 3.5.3.9, 3.5.3.12, 3.5.3.13
   NH3 + Amide -> H2O + H+ + Amidines  (cytosol)

176. NADH:quinone oxidoreductase (rxn07251), EC 1.6.5.2
   NADH + H+ + Chinone -> NAD + Quinol  (cytosol)

177. FAD AMP-lyase (cyclic-FMN-forming) (rxn07452), EC 4.6.1.15
   AMP + Riboflavin cyclic-4',5'-phosphate -> FAD  (cytosol)

178. rxn07846, EC 4.6.1.-
   2 GTP <-> 2 PPi + cdiGMP  (cytosol)

179. 3-oxoacyl-[acyl-carrier-protein] reductase (n-C12:1) (rxn07987), EC 1.1.1.100
   NADPH + H+ + 3-oxo-cis-dodec-5-enoyl-[acyl-carrier protein] -> NADP + (R)-3-hydroxy-cis-dodec-5-enoyl-[acyl-carrier protein]  (cytosol)

180. 3-oxoacyl-[acyl-carrier-protein] reductase (n-C14:1) (rxn07989), EC 1.1.1.100
   NADPH + H+ + 3-oxo-cis-myristol-7-eoyl-[acyl-carrier protein] -> NADP + (R)-3-hydroxy-cis-myristol-7-eoyl-[acyl-carrier protein]  (cytosol)

181. 3-oxoacyl-[acyl-carrier-protein] reductase (n-C16:1) (rxn07991), EC 1.1.1.100
   NADPH + H+ + 3-oxo-cis-palm-9-eoyl-[acyl-carrier protein] -> NADP + (R)-3-hydroxy-cis-palm-9-eoyl-[acyl-carrier protein]  (cytosol)

182. 3-oxoacyl-[acyl-carrier-protein] reductase (n-C18:0) (rxn07992), EC 1.1.1.100
   NADPH + H+ + 3-Oxooctadecanoyl-[acyl-carrier protein] -> NADP + R-3-Hydroxyoctadecanoyl-acyl-carrierprotein-  (cytosol)

183. 3-oxoacyl-[acyl-carrier-protein] reductase (n-C18:1) (rxn07993), EC 1.1.1.100
   NADPH + H+ + 3-oxo-cis-vacc-11-enoyl-[acyl-carrier protein] -> NADP + (R)-3-hydroxy-cis-vacc-11-enoyl-[acyl-carrier protein]  (cytosol)

184. 3-oxoacyl-[acyl-carrier-protein] reductase (n-C4:0) (rxn07994), EC 1.1.1.100
   NADPH + H+ + Acetoacetyl-ACP -> NADP + (R)-3-Hydroxyacyl-[acyl-carrier protein]  (cytosol)

185. Arbutin 6-phosphate glucohydrolase (rxn08025), EC 3.2.1.86
   H2O + Arbutin-6P -> D-glucose-6-phosphate + Quinol  (cytosol)

186. 4-amino-2-methyl-5-phosphomethylpyrimidine synthetase (rxn08131)
   H2O + NAD + AIR -> NADH + 2 Formate + 4 H+ + 4-Amino-5-phosphomethyl-2-methylpyrimidine  (cytosol)

187. arsenate reductase (rxn08171), EC 1.20.4.1
   2 GSH + 2 H+ + Arsenate <-> H2O + Oxidized glutathione + Arsenite  (cytosol)

188. fatty-acyl-ACP hydrolase (rxn08435), EC 3.1.2.14
   H2O + Tetradecenoyl-ACP -> H+ + ACP + tetradecenoate  (cytosol)

189. glycerol-3-phosphate acyltransferase (C14:1) (rxn08548), EC 2.3.1.15
   Glycerol-3-phosphate + Tetradecenoyl-ACP <-> ACP + 1-tetradec-7-enoyl-sn-glycerol 3-phosphate  (cytosol)

190. glycerol-3-phosphate acyltransferase (C18:1) (rxn08552), EC 2.3.1.15
   Glycerol-3-phosphate + Octadecenoyl-ACP <-> ACP + 1-octadec-11-enoyl-sn-glycerol 3-phosphate  (cytosol)

191. fatty-acid-CoA ligase (tetradecenoate transport via vectoral Co-A coupling) (rxn08451), EC 6.2.1.3
   ATP + CoA + H+ + tetradecenoate -> PPi + AMP + Tetradecenoyl-CoA  (cytosol)

192. fatty-acyl-ACP hydrolase (rxn08437), EC 3.1.2.14
   H2O + Hexadecenoyl-ACP -> H+ + ACP + hexadecenoate  (cytosol)

193. fatty-acid-CoA ligase (hexadecenoate transport via vectoral Co-A coupling) (rxn08453), EC 6.2.1.3
   ATP + CoA + H+ + hexadecenoate -> PPi + AMP + Hexadecenoyl-CoA  (cytosol)

194. fatty-acid-CoA ligase (decanoate transport via vectoral Co-A coupling) (rxn08448), EC 6.2.1.3
   ATP + CoA + H+ + Decanoate -> PPi + AMP + Decanoyl-CoA  (cytosol)

195. fatty-acid-CoA ligase (dodecanoate transport via vectoral Co-A coupling) (rxn08449), EC 6.2.1.3
   ATP + CoA + H+ + ddca -> PPi + AMP + Lauroyl-CoA  (cytosol)

196. fatty-acid-CoA ligase (octadecanoate transport via vectoral Co-A coupling) (rxn08454), EC 6.2.1.3
   ATP + CoA + H+ + ocdca -> PPi + AMP + strcoa  (cytosol)

197. fatty-acid-CoA ligase (hexanoate transport via vectoral Co-A coupling) (rxn08456), EC 6.2.1.3
   ATP + CoA + H+ + Hexanoate -> PPi + AMP + Hexanoyl-CoA  (cytosol)

198. fatty-acid-CoA ligase (octanoate transport via vectoral Co-A coupling) (rxn08457), EC 6.2.1.3
   ATP + CoA + H+ + octanoate -> PPi + AMP + Octanoyl-CoA  (cytosol)

199. glycerol-3-phosphate acyltransferase (C12:0) (rxn08546), EC 2.3.1.15
   Glycerol-3-phosphate + Dodecanoyl-ACP -> ACP + 1-dodecanoyl-sn-glycerol 3-phosphate  (cytosol)

200. glycerol-3-phosphate acyltransferase (C14:0) (rxn08547), EC 2.3.1.15
   Glycerol-3-phosphate + Myristoyl-ACP -> ACP + 1-tetradecanoyl-sn-glycerol 3-phosphate  (cytosol)

201. glycerol-3-phosphate acyltransferase (C16:0) (rxn08549), EC 2.3.1.15
   Glycerol-3-phosphate + Palmitoyl-ACP -> ACP + 1-hexadecanoyl-sn-glycerol 3-phosphate  (cytosol)

202. glycerol-3-phosphate acyltransferase (C16:1) (rxn08550), EC 2.3.1.15
   Glycerol-3-phosphate + Hexadecenoyl-ACP -> ACP + 1-hexadec-9-enoyl-sn-glycerol 3-phosphate  (cytosol)

203. glycerol-3-phosphate acyltransferase (C18:0) (rxn08551), EC 2.3.1.15
   Glycerol-3-phosphate + Octadecanoyl-ACP -> ACP + 1-octadecanoyl-sn-glycerol 3-phosphate  (cytosol)

204. Lysyl-tRNA synthetase (rxn08857), EC 6.1.1.6
   ATP + L-Lysine + H+ + tRNA(Lys) -> PPi + AMP + L-Lysine-tRNA (Lys)  (cytosol)

205. murein L,D-carboxypeptidase (murein5px4p) (periplasm) (rxn08926), EC 3.4.17.13
   H2O + two disacharide linked murein units, pentapeptide crosslinked tetrapeptide (A2pm->D-ala) (middle of chain) <-> Ala-Ala + two disacharide linked murein units, tripeptide crosslinked tetrapeptide (A2pm->D-ala) (middle of chain)  (cytosol)

206. murein L,D-carboxypeptidase (murein5p5p) (periplasm) (rxn08928), EC 3.4.17.13
   H2O + two linked disacharide pentapeptide murein units (uncrosslinked, middle of chain) <-> Ala-Ala + two linked disacharide pentapeptide and tripeptide murein units (uncrosslinked, middle of chain)  (cytosol)

207. Nucleoside triphosphate tripolyhydrolase (rxn09016), EC 3.1.5.1
   H2O + GTP -> H+ + Guanosine + Triphosphate  (cytosol)

208. polyphosphate kinase (rxn09176), EC 2.7.4.1
   ATP + Phosphate + H+ <-> ADP + PPi  (cytosol)

209. 1,4-alpha-glucan branching enzyme (rxn09399), EC 2.4.1.18
   Amylose <-> Glycogen  (cytosol)

210. cpd00155 phosphorylase (rxn05740), EC 2.4.1.1
   Phosphate + H+ + Glycogen <-> Glucose-1-phosphate + glycogen(n-1)  (cytosol)

211. glycogen phosphorylase (rxn10363), EC 2.4.1.1
   Phosphate + H+ + branching glycogen <-> Glucose-1-phosphate + glycogen(n-1)branch  (cytosol)

212. glycogen synthase (ADPGlc) (rxn08615), EC 2.4.1.21
   ADPglucose + glycogen(n-1) <-> ADP + Glycogen  (cytosol)

213. 1,4-alpha-glucan branching enzyme (glycogen -> bglycogen) (rxn08605), EC 2.4.1.18
   Glycogen <-> branching glycogen  (cytosol)

214. glycogen synthase (UDPGlc) (rxn09398), EC 2.4.1.11
   UDP-glucose + glycogen(n-1) <-> UDP + Glycogen  (cytosol)

215. glutamate-5-semialdehyde dehydrogenase (rxn09412), EC 1.2.1.41
   NADH + L-Glutamyl 5-phosphate <-> NAD + Phosphate + L-Glutamate5-semialdehyde  (cytosol)

216. fatty-acid--CoA ligase (n-C26:0), peroxisomal (rxn09445), EC 6.2.1.3
   ATP + CoA + H+ + hexacosanoate -> PPi + AMP + Hexacosanoyl-CoA  (cytosol)

217. fatty-acid--CoA ligase (n-C24:0), peroxisomal (rxn09446), EC 6.2.1.3
   ATP + CoA + H+ + tetracosanoate -> PPi + AMP + Lignoceroyl-CoA  (cytosol)

218. fatty-acyl-ACP hydrolase (rxn09454), EC 3.1.2.14
   H2O + Octadecynoyl-ACP -> H+ + ACP + octadecynoate  (cytosol)

219. fatty-acid--CoA ligase (octadecynoate) (rxn09447), EC 6.2.1.3
   ATP + CoA + H+ + octadecynoate -> PPi + AMP + Octadecynoyl-CoA  (cytosol)

220. fatty-acyl-ACP hydrolase (rxn09455), EC 3.1.2.14
   H2O + Octadecenoyl-ACP -> H+ + ACP + octadecenoate  (cytosol)

221. fatty-acid-CoA ligase (octadecenoate transport via vectoral Co-A coupling) (rxn08455), EC 6.2.1.3
   ATP + CoA + H+ + octadecenoate -> PPi + AMP + Octadecenoyl-CoA  (cytosol)

222. mevalonate kinase (gtp) (rxn09615), EC 2.7.1.36
   GTP + Mevalonic acid -> GDP + 5-phosphomevalonate  (cytosol)

223. cytosine 5-methyltransferase (rxn09888), EC 2.1.1.37
   S-Adenosyl-L-methionine + Cytosine -> S-Adenosyl-homocysteine + H+ + 5-Methylcytosine  (cytosol)

224. dihydroxy-acid dehydratase (2,3-dihydroxy-3-methylpentanoate) (rxn09889), EC 4.2.1.9
   2,3-Dihydroxy-3-methylvalerate -> H2O + (R)-2-Oxo-3-methylpentanoate  (cytosol)

225. alpha-amylase (rxn09952), EC 3.2.1.1
   Starch <-> Dextrin  (cytosol)

226. Salicin 6-phosphate glucohydrolase (rxn09992), EC 3.2.1.86
   H2O + Salicin-6P -> D-glucose-6-phosphate + Saligenin  (cytosol)

227. fatty-acid--CoA ligase (Iso-C16:1) (rxn10019), EC 6.2.1.3
   ATP + CoA + Fatty acid (Iso-C16:1) -> PPi + AMP + Iso-C16:1 CoA  (cytosol)

228. fatty-acid--CoA ligase (anteiso-C17:1) (rxn10020), EC 6.2.1.3
   ATP + CoA + Fatty acid (Anteiso-C17:1) -> PPi + AMP + Anteiso-C17:1 CoA  (cytosol)

229. fatty-acid--CoA ligase (Iso-C17:1) (rxn10021), EC 6.2.1.3
   ATP + CoA + Fatty acid (Iso-C17:1) -> PPi + AMP + Iso-C17:1 CoA  (cytosol)

230. NAD kinase (GTP) (rxn10056), EC 2.7.1.23
   NAD + GTP -> NADP + GDP  (cytosol)

231. NAD kinase (dGTP) (rxn10058), EC 2.7.1.23
   NAD + dGTP -> NADP + dGDP  (cytosol)

232. NAD kinase (dTTP) (rxn10060), EC 2.7.1.23
   NAD + TTP -> NADP + dTDP  (cytosol)

233. CDP-glycerol:poly(glycerophosphate) glycerophosphotransferase (rxn10192), EC 2.7.8.12
   45 CDPglycerol + N-Acetyl-beta-D-mannosaminyl-1,4-N-acetyl-D- glucosaminyldiphosphoundecaprenol -> 45 CMP + Prenol-45n teichoic acid  (cytosol)

234. palmitoyl-glycerol-3-phosphate O-acyltransferase (rxn10202), EC 2.3.1.15
   Glycerol-3-phosphate + Palmitoyl-CoA -> CoA + 1-hexadecanoyl-sn-glycerol 3-phosphate  (cytosol)

235. myristoyl-glycerol-3-phosphate O-acyltransferase (rxn10203), EC 2.3.1.15
   Glycerol-3-phosphate + Myristoyl-CoA -> CoA + 1-tetradecanoyl-sn-glycerol 3-phosphate  (cytosol)

236. palmitoyl-lipoteichoic acid synthesis (n=24), linked, unsubstituted (rxn10289), EC 2.7.8.12
   24 CDPglycerol + Diglucosyl-1,2 dipalmitoylglycerol -> 24 CMP + Palmitoyllipoteichoic acid (n=24), linked, unsubstituted  (cytosol)

237. myristoyl-lipoteichoic acid synthesis (n=24), linked, unsubstituted (rxn10290), EC 2.7.8.12
   24 CDPglycerol + Diglucosyl-1,2 dimyristoylglycerol -> 24 CMP + Myristoyllipoteichoic acid (n=24), linked, unsubstituted  (cytosol)

238. stearoyl-lipoteichoic acid synthesis (n=24), linked, unsubstituted (rxn10291), EC 2.7.8.12
   24 CDPglycerol + Diglucosyl-1,2 distearoylglycerol -> 24 CMP + Stearoyllipoteichoic acid (n=24), linked, unsubstituted  (cytosol)

239. isoheptadecanoyl-lipoteichoic acid synthesis (n=24), linked, unsubstituted (rxn10292), EC 2.7.8.12
   24 CDPglycerol + Diglucosyl-1,2 diisoheptadecanoylglycerol -> 24 CMP + Isoheptadecanoyllipoteichoic acid (n=24), linked, unsubstituted  (cytosol)

240. anteisoheptadecanoyl-lipoteichoic acid synthesis (n=24), linked, unsubstituted (rxn10293), EC 2.7.8.12
   24 CDPglycerol + Diglucosyl-1,2 dianteisoheptadecanoylglycerol -> 24 CMP + Anteisoheptadecanoyllipoteichoic acid (n=24), linked, unsubstituted  (cytosol)

241. isotetradecanoyl-lipoteichoic acid synthesis (n=24), linked, unsubstituted (rxn10294), EC 2.7.8.12
   24 CDPglycerol + Diglucosyl-1,2 diisotetradecanoylglycerol -> 24 CMP + Isotetradecanoyllipoteichoic acid (n=24), linked, unsubstituted  (cytosol)

242. isopentadecanoyl-lipoteichoic acid synthesis (n=24), linked, unsubstituted (rxn10295), EC 2.7.8.12
   24 CDPglycerol + Diglucosyl-1,2 diisopentadecanoylglycerol -> 24 CMP + Isopentadecanoyllipoteichoic acid (n=24), linked, unsubstituted  (cytosol)

243. anteisopentadecanoyl-lipoteichoic acid synthesis (n=24), linked, unsubstituted (rxn10296), EC 2.7.8.12
   24 CDPglycerol + Diglucosyl-1,2 dianteisopentadecanoylglycerol -> 24 CMP + Anteisopentadecanoyllipoteichoic acid (n=24), linked, unsubstituted  (cytosol)

244. isohexadecanoyl-lipoteichoic acid synthesis (n=24), linked, unsubstituted (rxn10297), EC 2.7.8.12
   24 CDPglycerol + Diglucosyl-1,2 diisohexadecanoylglycerol -> 24 CMP + Isohexadecanoyllipoteichoic acid (n=24), linked, unsubstituted  (cytosol)

245. fatty-acid--CoA ligase (Iso-C14:0) (rxn10404), EC 6.2.1.3
   ATP + CoA + H+ + fa1 -> PPi + AMP + Iso-C14:0 CoA  (cytosol)

246. fatty-acid--CoA ligase (anteiso-C15:0) (rxn10405), EC 6.2.1.3
   ATP + CoA + H+ + fa4 -> PPi + AMP + Anteiso-C15:0 CoA  (cytosol)

247. fatty-acid--CoA ligase (Iso-C15:0) (rxn10406), EC 6.2.1.3
   ATP + CoA + H+ + fa3 -> PPi + AMP + Iso-C15:0 CoA  (cytosol)

248. fatty-acid--CoA ligase (Iso-C16:0) (rxn10407), EC 6.2.1.3
   ATP + CoA + H+ + fa6 -> PPi + AMP + Iso-C16:0 CoA  (cytosol)

249. fatty-acid--CoA ligase (anteiso-C17:0) (rxn10408), EC 6.2.1.3
   ATP + CoA + H+ + fa12 -> PPi + AMP + Anteiso-C17:0 CoA  (cytosol)

250. fatty-acid--CoA ligase (Iso-C17:0) (rxn10409), EC 6.2.1.3
   ATP + CoA + H+ + fa11 -> PPi + AMP + Iso-C17:0 CoA  (cytosol)

251. 3-dehydroquinate dehydratase (rxn11213)
   5-Dehydroquinate -> H2O + 5-Dehydroshikimate  (cytosol)

252. Shikimate:NADP+ 5-oxidoreductase (rxn01741), EC 1.1.1.25
   NADPH + H+ + 5-Dehydroshikimate -> NADP + Shikimate  (cytosol)

253. ferrochelatase (rxn12218)
   Fe2+ + Protoporphyrin <-> Heme + 2 H+  (cytosol)

254. 3-Hydroxybutyryl-CoA-hydratase (rxn13420)
   H2O + Crotonyl-CoA <-> 3-Hydroxybutyryl-CoA  (cytosol)

255. 3-Hydroxybutyryl-CoA-reductase (rxn13421)
   NAD + 3-Hydroxybutyryl-CoA <-> NADH + H+ + Acetoacetyl-CoA  (cytosol)

256. ferredoxin-NADP reductase (rxn13705), EC 1.18.1.2
   NADP + H+ + ferrodoxin (reduced form 4:2) <-> NADPH + ferrodoxin (oxidized form 4:2)  (cytosol)

257. Spermidine dehydrogenase (rxn13906)
   4-Aminobutanal + 1,3-Propanediamine + FADH2 -> H2O + FAD + Spermidine  (cytosol)

258. Peptidoglycan subunit synthesis (rxn13936)
   2 Undecaprenyl-diphospho-N-acetylmuramoyl--N-acetylglucosamine-L-ala-D-glu-meso-2-6-diaminopimeloyl-D-ala-D-ala -> 2 H+ + 2 Bactoprenyl diphosphate + two linked disacharide pentapeptide murein units (uncrosslinked, middle of chain)  (cytosol)

259. [enzyme]-S-sulfanylcysteine:tRNA-uridine sulfurtransferase(ATP-hydrolysing) (rxn14132), EC 2.8.1.4
   ATP + tRNA uridine + C15812 <-> PPi + AMP + C15811 + tRNA containing s2U  (cytosol)

260. 3-sulfolactate:NAD+ oxidoreductase (rxn14302), EC 1.1.1.272
   NADH + H+ + 3-Sulfopyruvate <-> NAD + 3-Sulfolactate  (cytosol)

261. ATP:[protein]-L-tyrosine O-phosphotransferase (receptor-type) (rxn06181), EC 2.7.10.1, 2.7.10.2, 2.7.12.1, 2.7.12.2
   ATP + Protein tyrosine -> ADP + Protein tyrosine phosphate  (cytosol)

262. Protein-tyrosine-phosphate phosphohydrolase (rxn06182), EC 3.1.3.48
   H2O + Protein tyrosine phosphate -> Phosphate + H+ + Protein tyrosine  (cytosol)

263. S-Adenosyl-L-methionine:protein-L-glutamate O-methyltransferase (rxn06195), EC 2.1.1.80
   S-Adenosyl-L-methionine + Protein glutamate -> S-Adenosyl-homocysteine + Protein glutamate methyl ester  (cytosol)

264. Protein-L-glutamate-O4-methyl-ester acylhydrolase (rxn06196), EC 3.1.1.61
   H2O + Protein glutamate methyl ester <-> H+ + Methanol + Protein glutamate  (cytosol)

265. indolepyruvate ferredoxin oxidoreductase (hydroxyphenylpyvurate) (rxn10563)
   CoA + p-hydroxyphenylpyruvate + 2 ferredoxin (oxidized) 2[4Fe-4S] <-> CO2 + H+ + 4-Hydroxyphenylacetyl-CoA + 2 ferredoxin (reduced) 2[4Fe-4S]  (cytosol)

266. Ech Hydrogenase (rxn13768)
   ferredoxin (reduced) 2[4Fe-4S] <-> ferredoxin (oxidized) 2[4Fe-4S]  (cytosol)